1,6-anhydro-N-acetylmuramate degradation in Loktanella salsilacus

Class: Amino-sugar metabolism. Proteins placed by automatic annotation (unreviewed entries).

Member: anhydro-N-acetylmuramic acid kinase (EC 2.7.1.170). Genes: anmK (SAMN04488004_10251, A0A1I4CB39)
  1,6-anhydro-N-acetyl-beta-muramate + ATP + H2O = N-acetyl-D-muramate 6-phosphate + ADP + H(+) [RHEA:24952]
